Pathway: Propanoate metabolism - Miniopterus natalensis (Natal long-fingered bat)
KEGG pathway mna00640
Organism: Miniopterus natalensis (Natal long-fingered bat) (Eukaryotes > Animals > Mammals > Chiroptera)
Genes are placed on KEGG's reference pathway by orthology. The organism may not use every step.
Class: Metabolism > Carbohydrate metabolism

[Propanoyl-CoA metabolism, propanoyl-CoA => succinyl-CoA (module M00741, complete in this genome)]
1. Propanoyl-CoA => (S)-Methylmalonyl-CoA. ATP + Propanoyl-CoA + HCO3- <=> ADP + Orthophosphate + (S)-Methylmalonyl-CoA (R01859, EC 6.4.1.3). Catalysed by propionyl-CoA carboxylase alpha subunit: PCCA (107530178); propionyl-CoA carboxylase beta subunit: PCCB (107546075).
2. (S)-Methylmalonyl-CoA <=> (R)-Methylmalonyl-CoA. (R)-Methylmalonyl-CoA <=> (S)-Methylmalonyl-CoA (R02765, EC 5.1.99.1). Catalysed by methylmalonyl-CoA/ethylmalonyl-CoA epimerase: MCEE (107527922).
3. (R)-Methylmalonyl-CoA <=> Succinyl-CoA (R00833, EC 5.4.99.2). Catalysed by methylmalonyl-CoA mutase: MMUT (107536907).

[Malonate semialdehyde pathway, propanoyl-CoA => acetyl-CoA (module M00013, partly present)]
1. Propanoyl-CoA <=> Propenoyl-CoA. Electron-transferring flavoprotein + Propanoyl-CoA <=> Reduced electron-transferring flavoprotein + Propenoyl-CoA (R04432, EC 1.3.8.1). Catalysed by butyryl-CoA dehydrogenase: ACADS (107528464). Alternatively: Propanoyl-CoA + Oxygen <=> Propenoyl-CoA + Hydrogen peroxide (R12356, EC 1.3.3.6). Catalysed by acyl-CoA oxidase: ACOX3 (107524067), ACOX1 (107536619).
2. Propenoyl-CoA <=> 3-Hydroxypropionyl-CoA. 3-Hydroxypropionyl-CoA <=> Propenoyl-CoA + H2O (R03045, EC 4.2.1.17). Catalysed by enoyl-CoA hydratase: ECHS1 (107532104); enoyl-CoA hydratase / 3-hydroxyacyl-CoA dehydrogenase / 3,2-trans-enoyl-CoA isomerase: EHHADH (107527318); enoyl-CoA hydratase / long-chain 3-hydroxyacyl-CoA dehydrogenase: HADHA (107534200).
3. 3-Hydroxypropionyl-CoA => 3-Hydroxypropanoate. 3-Hydroxypropanoate + CoA <=> 3-Hydroxypropionyl-CoA + H2O (R03158, EC 3.1.2.4). Catalysed by 3-hydroxyisobutyryl-CoA hydrolase: HIBCH (107539232).
4. 3-Hydroxypropanoate <=> 3-Oxopropanoate. Reaction R01608. No gene is listed for this step.
5. 3-Oxopropanoate => Acetyl-CoA. 3-Oxopropanoate + CoA + NAD+ <=> Acetyl-CoA + CO2 + NADH + H+ (R00705, EC 1.2.1.18, 1.2.1.27). Catalysed by malonate-semialdehyde dehydrogenase (acetylating) / methylmalonate-semialdehyde dehydrogenase: ALDH6A1 (107533485). Alternatively: 3-Oxopropanoate + CoA + NADP+ <=> Acetyl-CoA + CO2 + NADPH + H+ (R00706, EC 1.2.1.18). Catalysed by malonate-semialdehyde dehydrogenase (acetylating) / methylmalonate-semialdehyde dehydrogenase: ALDH6A1.

[Further reactions]
* Propanoyl-CoA <=> Propionyladenylate. Propionyladenylate + CoA <=> AMP + Propanoyl-CoA (R00926, EC 6.2.1.1, 6.2.1.17). Catalysed by acetyl-CoA synthetase: ACSS2 (107537202), ACSS1 (107541878); propionyl-CoA synthetase: ACSS3 (107526831).
* Propionyladenylate <=> Propanoate. ATP + Propanoate <=> Diphosphate + Propionyladenylate (R01354, EC 6.2.1.1, 6.2.1.17). Catalysed by acetyl-CoA synthetase: ACSS2, ACSS1; propionyl-CoA synthetase: ACSS3.
* Thiamin diphosphate + 2-Oxobutanoate => 2-(alpha-Hydroxypropyl)thiamine diphosphate. 2-Oxobutanoate + Thiamin diphosphate <=> 2-(alpha-Hydroxypropyl)thiamine diphosphate + CO2 (R10996, EC 1.2.4.4). Catalysed by 2-oxoisovalerate dehydrogenase E1 component subunit alpha: BCKDHA (107534219); 2-oxoisovalerate dehydrogenase E1 component subunit beta: BCKDHB (107532843).
* 2-(alpha-Hydroxypropyl)thiamine diphosphate + Enzyme N6-(lipoyl)lysine <=> Enzyme N6-(S-propyldihydrolipoyl)lysine + Thiamin diphosphate (R10997, EC 1.2.4.4). Catalysed by 2-oxoisovalerate dehydrogenase E1 component subunit alpha: BCKDHA; 2-oxoisovalerate dehydrogenase E1 component subunit beta: BCKDHB.
* Enzyme N6-(S-propyldihydrolipoyl)lysine => Enzyme N6-(dihydrolipoyl)lysine + Propanoyl-CoA. Propanoyl-CoA + Enzyme N6-(dihydrolipoyl)lysine <=> CoA + Enzyme N6-(S-propyldihydrolipoyl)lysine (R10998, EC 2.3.1.168). Catalysed by 2-oxoisovalerate dehydrogenase E2 component (dihydrolipoyl transacylase): DBT (107530677).
* Enzyme N6-(dihydrolipoyl)lysine => Enzyme N6-(lipoyl)lysine. Enzyme N6-(dihydrolipoyl)lysine + NAD+ <=> Enzyme N6-(lipoyl)lysine + NADH + H+ (R07618, EC 1.8.1.4). Catalysed by dihydrolipoyl dehydrogenase: DLD (107526619).
* beta-Alanine <=> 3-Oxopropanoate. beta-Alanine + 2-Oxoglutarate <=> 3-Oxopropanoate + L-Glutamate (R00908, EC 2.6.1.19). Catalysed by 4-aminobutyrate aminotransferase / (S)-3-amino-2-methylpropionate transaminase: ABAT (107526812).
* Acetyl-CoA => Malonyl-CoA. ATP + Acetyl-CoA + HCO3- <=> ADP + Orthophosphate + Malonyl-CoA (R00742, EC 6.4.1.2). Catalysed by acetyl-CoA carboxylase / biotin carboxylase 2: ACACB (107533881); acetyl-CoA carboxylase / biotin carboxylase 1: ACACA (107535286).
* (S)-Methylmalonyl-CoA => Propanoyl-CoA. (S)-Methylmalonyl-CoA <=> Propanoyl-CoA + CO2 (R00923, EC 4.1.1.-). Catalysed by ethylmalonyl-CoA/methylmalonyl-CoA decarboxylase: 107525980, 107544237, ECHDC1 (107544476).
* (S)-Methylmalonate semialdehyde => Propanoyl-CoA. (S)-Methylmalonate semialdehyde + CoA + NAD+ <=> Propanoyl-CoA + CO2 + NADH + H+ (R00935, EC 1.2.1.27). Catalysed by malonate-semialdehyde dehydrogenase (acetylating) / methylmalonate-semialdehyde dehydrogenase: ALDH6A1.
* Succinate <=> Succinyl-CoA. GTP + Succinate + CoA <=> GDP + Orthophosphate + Succinyl-CoA (R00432, EC 6.2.1.4). Catalysed by succinyl-CoA synthetase alpha subunit: SUCLG1 (107529239); succinyl-CoA synthetase beta subunit: SUCLG2 (107530431), SUCLA2 (107542263).
* 2-Hydroxybutanoic acid <=> 2-Oxobutanoate. 2-Hydroxybutanoic acid + NAD+ <=> 2-Oxobutanoate + NADH + H+ (R01000, EC 1.1.1.27). Catalysed by L-lactate dehydrogenase: LDHB (107525271), LDHAL6B (107527828), 107542200, LDHA (107542201).

[Modules complete in this genome]
* Propanoyl-CoA metabolism, propanoyl-CoA => succinyl-CoA (M00741)
